L-proline degradation into L-glutamate in Geococcyx californianus

Class: Amino-acid degradation. Proteins placed by automatic annotation (unreviewed entries).

Sub-pathway: L-glutamate from L-proline
Step 2 of 2: L-glutamate gamma-semialdehyde dehydrogenase (EC 1.2.1.88). Genes: Aldh4a1 (GEOCAL_R07442, A0A7K4J4H2)
  L-glutamate 5-semialdehyde + NAD(+) + H2O = L-glutamate + NADH + 2 H(+) [RHEA:30235]
